Transport, periplasmatic in Pirellula staleyi DSM 6068
Subsystem of AGORA2 Pirellula staleyi DSM 6068, a genome-scale metabolic model of Pirellula staleyi DSM 6068, version 2.01. It holds 218 reactions.
Reactions are grouped by the subsystem they have in other AGORA2 strains.

reaction | equation | compartment | EC | gene rule | PMID
12DGR180tex: 1,2-Diacyl-sn-glycerol (dioctadecanoyl, n-C18:0) diffusion extracellular to periplasm | 1,2-Diacyl-sn-glycerol (dioctadecanoyl, n-C18:0) [extracellular] ⇌ 1,2-Diacyl-sn-glycerol (dioctadecanoyl, n-C18:0) [periplasm] | several | - | - | -
12DGR180tipp: 1,2 diacylglycerol transport (extracellular to cytoplasm, n-C18:0), periplasmatic | 1,2-Diacyl-sn-glycerol (dioctadecanoyl, n-C18:0) [periplasm] → 1,2-Diacyl-sn-glycerol (dioctadecanoyl, n-C18:0) [cytoplasm] | several | - | - | -
12PPD_Stex: (S)-propane-1,2-diol diffusion extracellular to periplasm | (S)-propane-1,2-diol [extracellular] ⇌ (S)-propane-1,2-diol [periplasm] | several | - | - | -
12PPDtpp: S-Propane-1,2-diol facilitated transport, periplasmatic | (S)-propane-1,2-diol [periplasm] ⇌ (S)-propane-1,2-diol [cytoplasm] | several | - | - | -
26DAP_Mtex: meso-2,6-Diaminoheptanedioate diffusion extracellular to periplasm | meso-2,6-Diaminoheptanedioate [extracellular] ⇌ meso-2,6-Diaminoheptanedioate [periplasm] | several | - | - | -
DAPabcpp: M-diaminopimelic acid ABC transport, periplasmatic | meso-2,6-Diaminoheptanedioate [periplasm] + ATP [cytoplasm] + H2O [cytoplasm] → meso-2,6-Diaminoheptanedioate [cytoplasm] + ADP [cytoplasm] + H+ [cytoplasm] + phosphate [cytoplasm] | several | - | - | -
4HBZtex: 4-hydroxybenzoate diffusion extracellular to periplasm | 4-hydroxybenzoate [extracellular] ⇌ 4-hydroxybenzoate [periplasm] | several | - | - | -
4HBZt2pp: 4-Hydroxybenzoate transport via proton symport, periplasmatic | 4-hydroxybenzoate [periplasm] + H+ [periplasm] ⇌ 4-hydroxybenzoate [cytoplasm] + H+ [cytoplasm] | several | - | - | -
ACALDtex: acetaldehyde diffusion extracellular to periplasm | Acetaldehyde [extracellular] ⇌ Acetaldehyde [periplasm] | several | - | - | -
ACALDtpp: Acetaldehyde Reversible Transport, periplasmatic | Acetaldehyde [periplasm] ⇌ Acetaldehyde [cytoplasm] | several | - | - | -
ADNtex: Adenosine diffusion extracellular to periplasm | Adenosine [extracellular] ⇌ Adenosine [periplasm] | several | - | - | -
ADNCNT3tcpp: Adenosine Transport Cnt3, periplasmatic | Adenosine [periplasm] + H+ [periplasm] ⇌ Adenosine [cytoplasm] + H+ [cytoplasm] | several | - | - | -
ALAASPtex: L-alanyl-L-aspartate diffusion extracellular to periplasm | L-alanyl-L-aspartate [extracellular] ⇌ L-alanyl-L-aspartate [periplasm] | several | - | - | -
ALAASPabcpp: L-alanyl-L-aspartate transport via ABC system, periplasmatic | L-alanyl-L-aspartate [periplasm] + ATP [cytoplasm] + H2O [cytoplasm] → ADP [cytoplasm] + L-alanyl-L-aspartate [cytoplasm] + H+ [cytoplasm] + phosphate [cytoplasm] | several | - | - | -
ALAGLNtex: L-alanyl-L-glutamine diffusion extracellular to periplasm | L-alanyl-L-glutamine [extracellular] ⇌ L-alanyl-L-glutamine [periplasm] | several | - | - | -
ALAGLNabcpp: L-alanyl-L-glutamine transport via ABC system, periplasmatic | L-alanyl-L-glutamine [periplasm] + ATP [cytoplasm] + H2O [cytoplasm] → ADP [cytoplasm] + L-alanyl-L-glutamine [cytoplasm] + H+ [cytoplasm] + phosphate [cytoplasm] | several | - | - | -
ALAGLUtex: L-alanyl-L-glutamate diffusion extracellular to periplasm | L-alanyl-L-glutamate [extracellular] ⇌ L-alanyl-L-glutamate [periplasm] | several | - | - | -
ALAGLUabcpp: L-alanyl-L-glutamate transport via ABC system, periplasmatic | L-alanyl-L-glutamate [periplasm] + ATP [cytoplasm] + H2O [cytoplasm] → ADP [cytoplasm] + L-alanyl-L-glutamate [cytoplasm] + H+ [cytoplasm] + phosphate [cytoplasm] | several | - | - | -
ALAGLYtex: L-alanylglycine diffusion extracellular to periplasm | L-alanylglycine [extracellular] ⇌ L-alanylglycine [periplasm] | several | - | - | -
ALAGLYabcpp: L-alanylglycine transport via ABC system, periplasmatic | L-alanylglycine [periplasm] + ATP [cytoplasm] + H2O [cytoplasm] → ADP [cytoplasm] + L-alanylglycine [cytoplasm] + H+ [cytoplasm] + phosphate [cytoplasm] | several | - | - | -
ALAHIStex: L-alanyl-L-histidine diffusion extracellular to periplasm | L-alanyl-L-histidine [extracellular] ⇌ L-alanyl-L-histidine [periplasm] | several | - | - | -
ALAHISabcpp: L-alanyl-L-histidine transport via ABC system, periplasmatic | L-alanyl-L-histidine [periplasm] + ATP [cytoplasm] + H2O [cytoplasm] → ADP [cytoplasm] + L-alanyl-L-histidine [cytoplasm] + H+ [cytoplasm] + phosphate [cytoplasm] | several | - | - | -
ALALEUtex: L-alanyl-L-leucine diffusion extracellular to periplasm | L-alanyl-L-leucine [extracellular] ⇌ L-alanyl-L-leucine [periplasm] | several | - | - | -
ALALEUabcpp: L-alanyl-L-leucine transport via ABC system, periplasmatic | L-alanyl-L-leucine [periplasm] + ATP [cytoplasm] + H2O [cytoplasm] → ADP [cytoplasm] + L-alanyl-L-leucine [cytoplasm] + H+ [cytoplasm] + phosphate [cytoplasm] | several | - | - | -
ALATHRtex: L-alanyl-L-threonine diffusion extracellular to periplasm | L-alanyl-L-threonine [extracellular] ⇌ L-alanyl-L-threonine [periplasm] | several | - | - | -
ALATHRabcpp: L-alanyl-L-threonine transport via ABC system, periplasmatic | L-alanyl-L-threonine [periplasm] + ATP [cytoplasm] + H2O [cytoplasm] → ADP [cytoplasm] + L-alanyl-L-threonine [cytoplasm] + H+ [cytoplasm] + phosphate [cytoplasm] | several | - | - | -
ALA_Dtex: D-alanine diffusion extracellular to periplasm | D-alanine [extracellular] ⇌ D-alanine [periplasm] | several | - | - | -
DALAt2rpp: D-Alanine Transport via Proton Symport, periplasmatic | D-alanine [periplasm] + H+ [periplasm] ⇌ D-alanine [cytoplasm] + H+ [cytoplasm] | several | - | - | -
CA2tex: calcium(2+) diffusion extracellular to periplasm | calcium(2+) [extracellular] ⇌ calcium(2+) [periplasm] | several | 3.6.3.8 | - | -
CAt4ipp: Calcium transport via proton antiport, irreversible, periplasmatic | calcium(2+) [periplasm] + H+ [cytoplasm] → calcium(2+) [cytoplasm] + H+ [periplasm] | several | - | - | -
CBL1tex: Cob(I)alamin diffusion extracellular to periplasm | Cob(I)alamin [extracellular] ⇌ Cob(I)alamin [periplasm] | several | - | - | -
CBL1abcpp: Cob(1)alamin transport via ABC system, periplasmatic | ATP [cytoplasm] + Cob(I)alamin [periplasm] + H2O [cytoplasm] → ADP [cytoplasm] + Cob(I)alamin [cytoplasm] + H+ [cytoplasm] + phosphate [cytoplasm] | several | 3.6.3.33 | - | -
CD2abc1pp: cadmium transport out via ABC system, periplasmatic | ATP [cytoplasm] + Cadmium [cytoplasm] + H2O [cytoplasm] → ADP [cytoplasm] + Cadmium [periplasm] + H+ [cytoplasm] + phosphate [cytoplasm] | several | - | - | -
CD2tex: Cadmium diffusion extracellular to periplasm | Cadmium [extracellular] ⇌ Cadmium [periplasm] | several | - | - | -
CELLBtex: cellobiose diffusion extracellular to periplasm | cellobiose [extracellular] ⇌ cellobiose [periplasm] | several | - | - | -
CELLBabcpp: Cellobiose transport via ATP transporter, periplasmatic | ATP [cytoplasm] + cellobiose [periplasm] + H2O [cytoplasm] → ADP [cytoplasm] + cellobiose [cytoplasm] + H+ [cytoplasm] + phosphate [cytoplasm] | several | - | - | -
CGLYtex: L-cysteinylglycine diffusion extracellular to periplasm | L-cysteinylglycine [extracellular] ⇌ L-cysteinylglycine [periplasm] | several | - | - | -
CGLYabcpp: L-cysteinylglycine transport via ABC system, periplasmatic | ATP [cytoplasm] + L-cysteinylglycine [periplasm] + H2O [cytoplasm] → ADP [cytoplasm] + L-cysteinylglycine [cytoplasm] + H+ [cytoplasm] + phosphate [cytoplasm] | several | - | - | -
CLtex: Chloride diffusion extracellular to periplasm | Chloride [extracellular] ⇌ Chloride [periplasm] | several | - | - | -
r2137pp: Major Facilitator(MFS) TCDB:2.A.1.14.6, periplasmatic | Chloride [periplasm] ⇌ Chloride [cytoplasm] | several | - | - | -
CO2tex: carbon dioxide diffusion extracellular to periplasm | CO2 [extracellular] ⇌ CO2 [periplasm] | several | - | - | -
CO2tpp: CO2 Transporter via Diffusion, periplasmatic | CO2 [periplasm] ⇌ CO2 [cytoplasm] | several | - | - | -
COBALT2tex: Co2+ diffusion extracellular to periplasm | Co2+ [extracellular] ⇌ Co2+ [periplasm] | several | - | - | -
COBALTt5pp: cobalt transport in/out via permease (no H+), periplasmatic | Co2+ [cytoplasm] ⇌ Co2+ [periplasm] | several | - | - | -
CU2tex: Cu2+ diffusion extracellular to periplasm | Cu2+ [extracellular] ⇌ Cu2+ [periplasm] | several | - | - | -
Cuabcpp: Copper transport via ABC system, periplasmatic | ATP [cytoplasm] + Cu2+ [periplasm] + H2O [cytoplasm] → ADP [cytoplasm] + Cu2+ [cytoplasm] + H+ [cytoplasm] + phosphate [cytoplasm] | several | - | - | -
Cut1pp: Copper export via ATPase, periplasmatic | ATP [cytoplasm] + Cu2+ [cytoplasm] + H2O [cytoplasm] → ADP [cytoplasm] + Cu2+ [periplasm] + H+ [cytoplasm] + phosphate [cytoplasm] | several | - | - | -
CYTDtex: Cytidine diffusion extracellular to periplasm | Cytidine [extracellular] ⇌ Cytidine [periplasm] | several | - | - | -
CYTDt2rpp: Cytidine Transport in via Proton Symport, Reversible, periplasmatic | Cytidine [periplasm] + H+ [periplasm] ⇌ Cytidine [cytoplasm] + H+ [cytoplasm] | several | - | - | -
DAD_2tex: 2-deoxyadenosine diffusion extracellular to periplasm | 2-deoxyadenosine [extracellular] ⇌ 2-deoxyadenosine [periplasm] | several | - | - | -
DADNt2rpp: deoxyadenosine transport in via proton symport reversible, periplasmatic | 2-deoxyadenosine [periplasm] + H+ [periplasm] ⇌ 2-deoxyadenosine [cytoplasm] + H+ [cytoplasm] | several | - | - | -
DCYTtex: Deoxycytidine diffusion extracellular to periplasm | Deoxycytidine [extracellular] ⇌ Deoxycytidine [periplasm] | several | - | - | -
DCYTt2rpp: deoxycytidine transport in via proton symport reversible, periplasmatic | Deoxycytidine [periplasm] + H+ [periplasm] ⇌ Deoxycytidine [cytoplasm] + H+ [cytoplasm] | several | - | - | -
DDCAtex: laurate diffusion extracellular to periplasm | laurate [extracellular] ⇌ laurate [periplasm] | several | - | - | -
DDCAtpp: Fatty acid (dodecanoate) transport via facilitated irreversible diffusion, periplasmatic | laurate [periplasm] ⇌ laurate [cytoplasm] | several | - | - | -
DFDCYTDtex: Gemcitabine diffusion extracellular to periplasm | Gemcitabine [extracellular] ⇌ Gemcitabine [periplasm] | several | - | - | -
DFDCYTDabcpp: Gemcitabine (2,2-difluorodeoxycytidine) Purine nucleoside ABC transporter, periplasmatic | ATP [cytoplasm] + Gemcitabine [periplasm] + H2O [cytoplasm] → ADP [cytoplasm] + Gemcitabine [cytoplasm] + H+ [cytoplasm] + phosphate [cytoplasm] | several | - | - | -
DFDURItepp: 2,2-Difluorodeoxyuridine export, periplasmatic | 2,2-Difluorodeoxyuridine [cytoplasm] → 2,2-Difluorodeoxyuridine [periplasm] | several | - | - | -
DFDURItex: 2,2-Difluorodeoxyuridine diffusion extracellular to periplasm | 2,2-Difluorodeoxyuridine [extracellular] ⇌ 2,2-Difluorodeoxyuridine [periplasm] | several | - | - | -
DGSNtex: Deoxyguanosine diffusion extracellular to periplasm | Deoxyguanosine [extracellular] ⇌ Deoxyguanosine [periplasm] | several | - | - | -
DGSNt2pp: deoxyguanosine transport in via proton symport, periplasmatic | Deoxyguanosine [periplasm] + H+ [periplasm] → Deoxyguanosine [cytoplasm] + H+ [cytoplasm] | several | - | - | -
DINtex: Deoxyinosine diffusion extracellular to periplasm | Deoxyinosine [extracellular] ⇌ Deoxyinosine [periplasm] | several | - | - | -
DINSt2pp: deoxyinosine transport in via proton symport, periplasmatic | Deoxyinosine [periplasm] + H+ [periplasm] → Deoxyinosine [cytoplasm] + H+ [cytoplasm] | several | - | - | -
DRIBtex: 2-deoxy-D-ribose diffusion extracellular to periplasm | 2-deoxy-D-ribose [extracellular] ⇌ 2-deoxy-D-ribose [periplasm] | several | - | - | -
DRIBabcpp: Deoxyribose transport via ABC system, periplasmatic | ATP [cytoplasm] + 2-deoxy-D-ribose [periplasm] + H2O [cytoplasm] → ADP [cytoplasm] + 2-deoxy-D-ribose [cytoplasm] + H+ [cytoplasm] + phosphate [cytoplasm] | several | - | - | -
DURItex: Deoxyuridine diffusion extracellular to periplasm | Deoxyuridine [extracellular] ⇌ Deoxyuridine [periplasm] | several | - | - | -
DURIt2pp: deoxyuridine transport in via proton symport, periplasmatic | Deoxyuridine [periplasm] + H+ [periplasm] → Deoxyuridine [cytoplasm] + H+ [cytoplasm] | several | - | - | -
ETOHtex: ethanol diffusion extracellular to periplasm | Ethanol [extracellular] ⇌ Ethanol [periplasm] | several | - | - | -
ETOHt2rpp: ethanol reversible transport via proton symport, periplasmatic | Ethanol [periplasm] + H+ [periplasm] ⇌ Ethanol [cytoplasm] + H+ [cytoplasm] | several | - | - | -
FE2tex: Fe2+ diffusion extracellular to periplasm | Fe2+ [extracellular] ⇌ Fe2+ [periplasm] | several | - | - | -
FE2abcpp: iron (II) transport via ABC system, periplasmatic | ATP [cytoplasm] + Fe2+ [periplasm] + H2O [cytoplasm] → ADP [cytoplasm] + Fe2+ [cytoplasm] + H+ [cytoplasm] + phosphate [cytoplasm] | several | - | - | -
FE3tex: Fe3+ diffusion extracellular to periplasm | Fe3+ [extracellular] ⇌ Fe3+ [periplasm] | several | - | - | -
FE3abcpp: iron (III) transport via ABC system, periplasmatic | ATP [cytoplasm] + Fe3+ [periplasm] + H2O [cytoplasm] → ADP [cytoplasm] + Fe3+ [cytoplasm] + H+ [cytoplasm] + phosphate [cytoplasm] | several | 3.6.3.30 | - | -
FOLtex: Folate diffusion extracellular to periplasm | Folate [extracellular] ⇌ Folate [periplasm] | several | - | - | -
FOLtpp: FOLt, periplasmatic | Folate [periplasm] + H+ [periplasm] ⇌ Folate [cytoplasm] + H+ [cytoplasm] | several | - | - | -
FRUtex: D-Fructose diffusion extracellular to periplasm | D-Fructose [extracellular] ⇌ D-Fructose [periplasm] | several | - | - | -
FRUptspp: D-fructose transport via PEP:Pyr PTS, periplasmatic | D-Fructose [periplasm] + Phosphoenolpyruvate [cytoplasm] → D-Fructose 1-phosphate [cytoplasm] + Pyruvate [cytoplasm] | several | - | - | -
PYRt2rpp: Transport of Pyruvate Reversible via Proton Symport, periplasmatic | H+ [periplasm] + Pyruvate [periplasm] ⇌ H+ [cytoplasm] + Pyruvate [cytoplasm] | several | - | - | -
FUC_Ltex: L-fucose diffusion extracellular to periplasm | L-fucose [extracellular] ⇌ L-fucose [periplasm] | several | - | - | -
FUCt2_1pp: L-fucose transport via proton symport (2 per proton), periplasmatic | 2 L-fucose [periplasm] + H+ [periplasm] ⇌ 2 L-fucose [cytoplasm] + H+ [cytoplasm] | several | - | - | -
GALURt2rpp: galacturonate transport in via proton symport, periplasmatic | D-Galacturonate [cytoplasm] + H+ [cytoplasm] ⇌ D-Galacturonate [periplasm] + H+ [periplasm] | several | - | - | -
GALURtex: D-Galacturonate diffusion extracellular to periplasm | D-Galacturonate [extracellular] ⇌ D-Galacturonate [periplasm] | several | - | - | -
GALtex: D-Galactose diffusion extracellular to periplasm | D-Galactose [extracellular] ⇌ D-Galactose [periplasm] | several | - | - | -
GALabcpp: D-galactose transport via ABC system, periplasmatic | ATP [cytoplasm] + D-Galactose [periplasm] + H2O [cytoplasm] → ADP [cytoplasm] + D-Galactose [cytoplasm] + H+ [cytoplasm] + phosphate [cytoplasm] | several | 3.6.3.17 | - | -
GLCURtex: D-glucuronate diffusion extracellular to periplasm | D-glucuronate [extracellular] ⇌ D-glucuronate [periplasm] | several | - | - | -
GLCURt2rpp: glucuronate transport in via proton symport, periplasmatic | D-glucuronate [periplasm] + H+ [periplasm] ⇌ D-glucuronate [cytoplasm] + H+ [cytoplasm] | several | - | - | -
GLC_Dtex: D-glucose diffusion extracellular to periplasm | D-glucose [extracellular] ⇌ D-glucose [periplasm] | several | - | - | -
GLCabcpp: D-glucose transport via ABC system, periplasmatic | ATP [cytoplasm] + D-glucose [periplasm] + H2O [cytoplasm] → ADP [cytoplasm] + D-glucose [cytoplasm] + H+ [cytoplasm] + phosphate [cytoplasm] | several | 3.6.3.17 | - | -
GLU_Ltex: L-glutamate diffusion extracellular to periplasm | L-glutamate [extracellular] ⇌ L-glutamate [periplasm] | several | - | - | -
GLUt2rpp: L-glutamate transport via proton symport, reversible, periplasmatic | L-glutamate [periplasm] + H+ [periplasm] ⇌ L-glutamate [cytoplasm] + H+ [cytoplasm] | several | - | - | -
r1144pp: Major Facilitator (Mfs) Tcdb:2.A.18.6.3, periplasmatic | L-glutamate [periplasm] + Sodium [periplasm] → L-glutamate [cytoplasm] + Sodium [cytoplasm] | several | - | - | -
GLYASNtex: Glycyl-L-asparagine diffusion extracellular to periplasm | Glycyl-L-asparagine [extracellular] ⇌ Glycyl-L-asparagine [periplasm] | several | - | - | -
GLYASNabcpp: Glycyl-L-asparagine transport via ABC system, periplasmatic | ATP [cytoplasm] + Glycyl-L-asparagine [periplasm] + H2O [cytoplasm] → ADP [cytoplasm] + Glycyl-L-asparagine [cytoplasm] + H+ [cytoplasm] + phosphate [cytoplasm] | several | - | - | -
GLYASPtex: Glycyl-L-aspartate diffusion extracellular to periplasm | Glycyl-L-aspartate [extracellular] ⇌ Glycyl-L-aspartate [periplasm] | several | - | - | -
GLYASPabcpp: Glycyl-L-aspartate transport via ABC system, periplasmatic | ATP [cytoplasm] + Glycyl-L-aspartate [periplasm] + H2O [cytoplasm] → ADP [cytoplasm] + Glycyl-L-aspartate [cytoplasm] + H+ [cytoplasm] + phosphate [cytoplasm] | several | - | - | -
GLYBtex: glycine betaine diffusion extracellular to periplasm | glycine betaine [extracellular] ⇌ glycine betaine [periplasm] | several | - | - | -
GLYBabcpp: Glycine betaine transport via ABC system, periplasmatic | ATP [cytoplasm] + glycine betaine [periplasm] + H2O [cytoplasm] → ADP [cytoplasm] + glycine betaine [cytoplasm] + H+ [cytoplasm] + phosphate [cytoplasm] | several | - | - | -
GLYCYStex: Gly-Cys diffusion extracellular to periplasm | Gly-Cys [extracellular] ⇌ Gly-Cys [periplasm] | several | - | - | -
GLYCYSabcpp: Gly-Cys ABC transporter, periplasmatic | ATP [cytoplasm] + Gly-Cys [periplasm] + H2O [cytoplasm] → ADP [cytoplasm] + Gly-Cys [cytoplasm] + H+ [cytoplasm] + phosphate [cytoplasm] | several | - | - | -
GLYGLNtex: Glycyl-L-glutamine diffusion extracellular to periplasm | Glycyl-L-glutamine [extracellular] ⇌ Glycyl-L-glutamine [periplasm] | several | - | - | -
GLYGLNabcpp: Glycyl-L-glutamine transport via ABC system, periplasmatic | ATP [cytoplasm] + Glycyl-L-glutamine [periplasm] + H2O [cytoplasm] → ADP [cytoplasm] + Glycyl-L-glutamine [cytoplasm] + H+ [cytoplasm] + phosphate [cytoplasm] | several | - | - | -
GLYGLUtex: Glycyl-L-glutamate diffusion extracellular to periplasm | Glycyl-L-glutamate [extracellular] ⇌ Glycyl-L-glutamate [periplasm] | several | - | - | -
GLYGLUabcpp: Glycyl-L-glutamate transport via ABC system, periplasmatic | ATP [cytoplasm] + Glycyl-L-glutamate [periplasm] + H2O [cytoplasm] → ADP [cytoplasm] + Glycyl-L-glutamate [cytoplasm] + H+ [cytoplasm] + phosphate [cytoplasm] | several | - | - | -
GLYLEUtex: Glycylleucine diffusion extracellular to periplasm | Glycylleucine [extracellular] ⇌ Glycylleucine [periplasm] | several | - | - | -
GLYLEUPEPT1tcpp: Transport of Glycylleucine by the Apical Pept1 Amino Acid Transporters, periplasmatic | Glycylleucine [periplasm] + H+ [periplasm] → Glycylleucine [cytoplasm] + H+ [cytoplasm] | several | - | - | -
GLYMETtex: Glycyl-L-methionine diffusion extracellular to periplasm | Glycyl-L-methionine [extracellular] ⇌ Glycyl-L-methionine [periplasm] | several | - | - | -
GLYMETabcpp: Glycyl-L-methionine transport via ABC system, periplasmatic | ATP [cytoplasm] + Glycyl-L-methionine [periplasm] + H2O [cytoplasm] → ADP [cytoplasm] + Glycyl-L-methionine [cytoplasm] + H+ [cytoplasm] + phosphate [cytoplasm] | several | - | - | -
GLYPHEtex: Glycylphenylalanine diffusion extracellular to periplasm | Glycylphenylalanine [extracellular] ⇌ Glycylphenylalanine [periplasm] | several | - | - | -
GLYPHEabcpp: Glycyl-L-phenylalanine transport via ABC system, periplasmatic | ATP [cytoplasm] + Glycylphenylalanine [periplasm] + H2O [cytoplasm] → ADP [cytoplasm] + Glycylphenylalanine [cytoplasm] + H+ [cytoplasm] + phosphate [cytoplasm] | several | - | - | -
GLYPROtex: Glycylproline diffusion extracellular to periplasm | Glycylproline [extracellular] ⇌ Glycylproline [periplasm] | several | - | - | -
GLYPROabcpp: Glycyl-L-proline transport via ABC system, periplasmatic | ATP [cytoplasm] + Glycylproline [periplasm] + H2O [cytoplasm] → ADP [cytoplasm] + Glycylproline [cytoplasm] + H+ [cytoplasm] + phosphate [cytoplasm] | several | - | - | -
GLYTYRtex: Glycyl-L-tyrosine diffusion extracellular to periplasm | Glycyl-L-tyrosine [extracellular] ⇌ Glycyl-L-tyrosine [periplasm] | several | - | - | -
GLYTYRabcpp: Glycyl-L-tyrosine transport via ABC system, periplasmatic | ATP [cytoplasm] + Glycyl-L-tyrosine [periplasm] + H2O [cytoplasm] → ADP [cytoplasm] + Glycyl-L-tyrosine [cytoplasm] + H+ [cytoplasm] + phosphate [cytoplasm] | several | - | - | -
H2Otex: Water diffusion extracellular to periplasm | H2O [extracellular] ⇌ H2O [periplasm] | several | - | - | -
H2Otpp: H2O Transport via Diffusion, periplasmatic | H2O [periplasm] ⇌ H2O [cytoplasm] | several | - | - | -
H2Stex: Hydrogen sulfide diffusion extracellular to periplasm | Hydrogen sulfide [extracellular] ⇌ Hydrogen sulfide [periplasm] | several | - | - | -
H2Stpp: h2s transport (diffusion), periplasmatic | Hydrogen sulfide [periplasm] ⇌ Hydrogen sulfide [cytoplasm] | several | - | - | -
HDCAtex: Hexadecanoate (n-C16:0) diffusion extracellular to periplasm | Hexadecanoate (n-C16:0) [extracellular] ⇌ Hexadecanoate (n-C16:0) [periplasm] | several | - | - | -
HDCAt2pp: Hexadecanoate transport via proton symport, periplasmatic | H+ [periplasm] + Hexadecanoate (n-C16:0) [periplasm] → H+ [cytoplasm] + Hexadecanoate (n-C16:0) [cytoplasm] | several | - | - | -
HG2abcpp: Mercury (Hg+2) ABC transporter, periplasmatic | ATP [cytoplasm] + H2O [cytoplasm] + Hg2+ [cytoplasm] → ADP [cytoplasm] + H+ [cytoplasm] + Hg2+ [periplasm] + phosphate [cytoplasm] | several | - | - | -
HG2tex: Hg2+ diffusion extracellular to periplasm | Hg2+ [extracellular] ⇌ Hg2+ [periplasm] | several | - | - | -
Htex: proton diffusion extracellular to periplasm | H+ [extracellular] ⇌ H+ [periplasm] | several | - | - | -
ILE_Ltex: L-isoleucine diffusion extracellular to periplasm | L-isoleucine [extracellular] ⇌ L-isoleucine [periplasm] | several | - | - | -
ILEabcpp: L-isoleucine transport via ABC system, periplasmatic | ATP [cytoplasm] + H2O [cytoplasm] + L-isoleucine [periplasm] → ADP [cytoplasm] + H+ [cytoplasm] + L-isoleucine [cytoplasm] + phosphate [cytoplasm] | several | - | - | -
INStex: Inosine diffusion extracellular to periplasm | Inosine [extracellular] ⇌ Inosine [periplasm] | several | - | - | -
INSt2pp: Inosine Transport in via Proton Symport, Reversible, periplasmatic | H+ [periplasm] + Inosine [periplasm] ⇌ H+ [cytoplasm] + Inosine [cytoplasm] | several | - | - | -
INULINtex: Chicory inulin, 30 monosaccharide units (29 fru, 1 glc) on average diffusion extracellular to periplasm | Chicory inulin [extracellular] ⇌ Chicory inulin [periplasm] | several | - | - | -
INULINabcpp: Inulin import through ABC transport system, periplasmatic | ATP [cytoplasm] + H2O [cytoplasm] + Chicory inulin [periplasm] → ADP [cytoplasm] + H+ [cytoplasm] + Chicory inulin [cytoplasm] + phosphate [cytoplasm] | several | - | - | -
Ktex: potassium diffusion extracellular to periplasm | potassium [extracellular] ⇌ potassium [periplasm] | several | - | - | -
Kt1rpp: potassium transport via uniport reversible (facilitated diffusion), periplasmatic | potassium [periplasm] ⇌ potassium [cytoplasm] | several | - | - | -
Kt3pp: potassium proton antiporter irreversible, periplasmatic | H+ [periplasm] + potassium [cytoplasm] → H+ [cytoplasm] + potassium [periplasm] | several | - | - | -
ZN2t4pp: ZN2t4, periplasmatic | H+ [periplasm] + potassium [periplasm] + Zinc [cytoplasm] ⇌ H+ [cytoplasm] + potassium [cytoplasm] + Zinc [periplasm] | several | - | - | -
ZN2tex: Zinc diffusion extracellular to periplasm | Zinc [extracellular] ⇌ Zinc [periplasm] | several | - | - | -
LAC_Dtex: D-lactate diffusion extracellular to periplasm | D-lactate [extracellular] ⇌ D-lactate [periplasm] | several | - | - | -
D_LACt2pp: D-Lactate Transport via Proton Symport, periplasmatic | H+ [periplasm] + D-lactate [periplasm] ⇌ H+ [cytoplasm] + D-lactate [cytoplasm] | several | - | - | -
LCTStex: Lactose diffusion extracellular to periplasm | Lactose [extracellular] ⇌ Lactose [periplasm] | several | - | - | -
LCTSabcpp: lactose transport via ABC system (import), periplasmatic | ATP [cytoplasm] + H2O [cytoplasm] + Lactose [periplasm] → ADP [cytoplasm] + H+ [cytoplasm] + Lactose [cytoplasm] + phosphate [cytoplasm] | several | - | - | -
LEU_Ltex: L-leucine diffusion extracellular to periplasm | L-leucine [extracellular] ⇌ L-leucine [periplasm] | several | - | - | -
LEUabcpp: L-leucine transport via ABC system, periplasmatic | ATP [cytoplasm] + H2O [cytoplasm] + L-leucine [periplasm] → ADP [cytoplasm] + H+ [cytoplasm] + L-leucine [cytoplasm] + phosphate [cytoplasm] | several | - | - | -
MALTtex: Maltose diffusion extracellular to periplasm | Maltose [extracellular] ⇌ Maltose [periplasm] | several | - | - | -
MALTabcpp: maltose transport via ABC system, periplasmatic | ATP [cytoplasm] + H2O [cytoplasm] + Maltose [periplasm] → ADP [cytoplasm] + H+ [cytoplasm] + Maltose [cytoplasm] + phosphate [cytoplasm] | several | 3.6.3.19 | - | -
MANtex: D-Mannose diffusion extracellular to periplasm | D-Mannose [extracellular] ⇌ D-Mannose [periplasm] | several | - | - | -
MANabcpp: mannose transport via ABC transporter, periplasmatic | ATP [cytoplasm] + H2O [cytoplasm] + D-Mannose [periplasm] → ADP [cytoplasm] + H+ [cytoplasm] + D-Mannose [cytoplasm] + phosphate [cytoplasm] | several | - | - | -
MELIBtex: Melibiose diffusion extracellular to periplasm | Melibiose [extracellular] ⇌ Melibiose [periplasm] | several | - | - | -
MELIBabcpp: melibiose transport via ABC system (import), periplasmatic | ATP [cytoplasm] + H2O [cytoplasm] + Melibiose [periplasm] → ADP [cytoplasm] + H+ [cytoplasm] + Melibiose [cytoplasm] + phosphate [cytoplasm] | several | - | - | -
MEOHtex: methanol diffusion extracellular to periplasm | methanol [extracellular] ⇌ methanol [periplasm] | several | - | - | -
MEOHt2pp: Methanol Diffusion, periplasmatic | methanol [periplasm] ⇌ methanol [cytoplasm] | several | - | - | -
METALAtex: L-methionyl-L-alanine diffusion extracellular to periplasm | L-methionyl-L-alanine [extracellular] ⇌ L-methionyl-L-alanine [periplasm] | several | - | - | -
METALAabcpp: L-methionyl-L-alanine transport via ABC system, periplasmatic | ATP [cytoplasm] + H2O [cytoplasm] + L-methionyl-L-alanine [periplasm] → ADP [cytoplasm] + H+ [cytoplasm] + L-methionyl-L-alanine [cytoplasm] + phosphate [cytoplasm] | several | - | - | -
MG2tex: magnesium diffusion extracellular to periplasm | magnesium [extracellular] ⇌ magnesium [periplasm] | several | - | - | -
MG2abcpp: magnesium transport via ABC system, periplasmatic | ATP [cytoplasm] + H2O [cytoplasm] + magnesium [periplasm] → ADP [cytoplasm] + H+ [cytoplasm] + magnesium [cytoplasm] + phosphate [cytoplasm] | several | - | - | -
MGt5pp: magnesium transport in/out via permease (no H+), periplasmatic | magnesium [cytoplasm] ⇌ magnesium [periplasm] | several | - | - | -
MN2tex: Mn2+ diffusion extracellular to periplasm | Mn2+ [extracellular] ⇌ Mn2+ [periplasm] | several | - | - | -
MNabcpp: manganese transport via ABC system, periplasmatic | ATP [cytoplasm] + H2O [cytoplasm] + Mn2+ [periplasm] → ADP [cytoplasm] + H+ [cytoplasm] + Mn2+ [cytoplasm] + phosphate [cytoplasm] | several | - | - | -
MQN7tex: Menaquinone 7 diffusion extracellular to periplasm | Menaquinone 7 [extracellular] ⇌ Menaquinone 7 [periplasm] | several | - | - | -
MK7tepp: Menaquinone secretion (menaquinone 7), periplasmatic | Menaquinone 7 [periplasm] → Menaquinone 7 [cytoplasm] | several | - | - | -
NA1tex: Sodium diffusion extracellular to periplasm | Sodium [extracellular] ⇌ Sodium [periplasm] | several | - | - | -
NAt3_1pp: Sodium Proton Antiporter (H:Na Is 1:1), periplasmatic | H+ [periplasm] + Sodium [cytoplasm] ⇌ H+ [cytoplasm] + Sodium [periplasm] | several | - | - | -
NH4tbpp: Transport of Ammonium ion, periplasmatic | Ammonium [periplasm] ⇌ Ammonium [cytoplasm] | several | - | - | -
NH4tex: Ammonium diffusion extracellular to periplasm | Ammonium [extracellular] ⇌ Ammonium [periplasm] | several | - | - | -
O2t5ipp: O2 transport in via diffusion, periplasmatic | O2 [periplasm] → O2 [cytoplasm] | several | - | - | -
O2tex: O2 diffusion extracellular to periplasm | O2 [extracellular] ⇌ O2 [periplasm] | several | - | - | -
OCDCAtex: octadecanoate (n-C18:0) diffusion extracellular to periplasm | octadecanoate (n-C18:0) [extracellular] ⇌ octadecanoate (n-C18:0) [periplasm] | several | - | - | -
OCDCAt2pp: Octadecanoate transport via proton symport, periplasmatic | H+ [periplasm] + octadecanoate (n-C18:0) [periplasm] → H+ [cytoplasm] + octadecanoate (n-C18:0) [cytoplasm] | several | - | - | -
OXAtepp: Oxalate secretion by diffusion, periplasmatic | oxalate(2-) [cytoplasm] → oxalate(2-) [periplasm] | several | - | - | -
OXAtex: oxalate(2-) diffusion extracellular to periplasm | oxalate(2-) [extracellular] ⇌ oxalate(2-) [periplasm] | several | - | - | -
PBtex: Lead diffusion extracellular to periplasm | Lead [extracellular] ⇌ Lead [periplasm] | several | - | - | -
PBtpp: Lead (Pb+2) ABC transporter, periplasmatic | ATP [cytoplasm] + H2O [cytoplasm] + Lead [cytoplasm] → ADP [cytoplasm] + H+ [cytoplasm] + Lead [periplasm] + phosphate [cytoplasm] | several | - | - | -
PECTtex: pectins diffusion extracellular to periplasm | pectins [extracellular] ⇌ pectins [periplasm] | several | - | - | -
PHEMEtex: Protoheme diffusion extracellular to periplasm | Protoheme [extracellular] ⇌ Protoheme [periplasm] | several | - | - | -
HEMEtipp: Heme transport via ABC system, periplasmatic | ATP [cytoplasm] + H2O [cytoplasm] + Protoheme [periplasm] → ADP [cytoplasm] + H+ [cytoplasm] + Protoheme [cytoplasm] + phosphate [cytoplasm] | several | - | - | -
PIabcpp: phosphate transport via ABC system, periplasmatic | ATP [cytoplasm] + H2O [cytoplasm] + phosphate [periplasm] → ADP [cytoplasm] + H+ [cytoplasm] + 2 phosphate [cytoplasm] | several | - | - | -
PItex: hydrogenphosphate diffusion extracellular to periplasm | phosphate [extracellular] ⇌ phosphate [periplasm] | several | - | - | -
PNTO_Rtex: (R)-Pantothenate diffusion extracellular to periplasm | (R)-Pantothenate [extracellular] ⇌ (R)-Pantothenate [periplasm] | several | - | - | -
PNTOt4pp: Pantothenate sodium symporter, periplasmatic | Sodium [periplasm] + (R)-Pantothenate [periplasm] → Sodium [cytoplasm] + (R)-Pantothenate [cytoplasm] | several | - | - | -
PRO_Ltex: L-proline diffusion extracellular to periplasm | L-proline [extracellular] ⇌ L-proline [periplasm] | several | - | - | -
PROabcpp: L-proline transport via ABC system, periplasmatic | ATP [cytoplasm] + H2O [cytoplasm] + L-proline [periplasm] → ADP [cytoplasm] + H+ [cytoplasm] + phosphate [cytoplasm] + L-proline [cytoplasm] | several | - | - | -
PTRCtex: Putrescine diffusion extracellular to periplasm | Putrescine [extracellular] ⇌ Putrescine [periplasm] | several | - | - | -
PTRCabcpp: Putrescine-ABC transport, periplasmatic | ATP [cytoplasm] + H2O [cytoplasm] + Putrescine [periplasm] → ADP [cytoplasm] + H+ [cytoplasm] + phosphate [cytoplasm] + Putrescine [cytoplasm] | several | 3.6.3.31 | - | -
PTRCtex2pp: putrescine excretion (cytosol to extracellular), periplasmatic | Putrescine [cytoplasm] → Putrescine [periplasm] | several | - | - | -
PYRtex: pyruvate diffusion extracellular to periplasm | Pyruvate [extracellular] ⇌ Pyruvate [periplasm] | several | - | - | -
RAFFINtex: Raffinose diffusion extracellular to periplasm | Raffinose [extracellular] ⇌ Raffinose [periplasm] | several | - | - | -
RAFFabcpp: raffinose transport via ABC system (import), periplasmatic | ATP [cytoplasm] + H2O [cytoplasm] + Raffinose [periplasm] → ADP [cytoplasm] + H+ [cytoplasm] + phosphate [cytoplasm] + Raffinose [cytoplasm] | several | - | - | -
RIB_Dtex: D-ribose diffusion extracellular to periplasm | D-ribose [extracellular] ⇌ D-ribose [periplasm] | several | - | - | -
RIBabcpp: D-ribose transport via ABC system, periplasmatic | ATP [cytoplasm] + H2O [cytoplasm] + D-ribose [periplasm] → ADP [cytoplasm] + H+ [cytoplasm] + phosphate [cytoplasm] + D-ribose [cytoplasm] | several | 3.6.3.17 | - | -
RIBABCtepp: D-ribose transport out via ABC system, periplasmatic | ATP [cytoplasm] + H2O [cytoplasm] + D-ribose [cytoplasm] → ADP [cytoplasm] + H+ [cytoplasm] + phosphate [cytoplasm] + D-ribose [periplasm] | several | - | - | -
RMNtex: L-Rhamnose diffusion extracellular to periplasm | L-Rhamnose [extracellular] ⇌ L-Rhamnose [periplasm] | several | - | - | -
RMNt2pp: L-rhamnose transport via proton symport, periplasmatic | H+ [periplasm] + L-Rhamnose [periplasm] ⇌ H+ [cytoplasm] + L-Rhamnose [cytoplasm] | several | - | - | -
SALCNtex: Salicin diffusion extracellular to periplasm | Salicin [extracellular] ⇌ Salicin [periplasm] | several | - | - | -
SALCptspp: salicin transport via PEP:Pyr PTS, periplasmatic | Phosphoenolpyruvate [cytoplasm] + Salicin [periplasm] → Pyruvate [cytoplasm] + Salicin 6-phosphate [cytoplasm] | several | - | - | -
SER_Ltex: L-serine diffusion extracellular to periplasm | L-serine [extracellular] ⇌ L-serine [periplasm] | several | - | - | -
SERt2rpp: L-serine reversible transport via proton symport, periplasmatic | H+ [periplasm] + L-serine [periplasm] ⇌ H+ [cytoplasm] + L-serine [cytoplasm] | several | - | - | -
SO4tex: sulfate diffusion extracellular to periplasm | sulfate [extracellular] ⇌ sulfate [periplasm] | several | - | - | -
SULabcpp: sulfate transport via ABC system, periplasmatic | ATP [cytoplasm] + H2O [cytoplasm] + sulfate [periplasm] → ADP [cytoplasm] + H+ [cytoplasm] + phosphate [cytoplasm] + sulfate [cytoplasm] | several | 3.6.3.25 | - | -
SPMDtex: Spermidine diffusion extracellular to periplasm | Spermidine [extracellular] ⇌ Spermidine [periplasm] | several | - | - | -
SPMDabcpp: spermidine transport via ABC system, periplasmatic | ATP [cytoplasm] + H2O [cytoplasm] + Spermidine [periplasm] → ADP [cytoplasm] + H+ [cytoplasm] + phosphate [cytoplasm] + Spermidine [cytoplasm] | several | 3.6.3.31 | - | -
STRCH1tex: starch, structure 1 (1,6-{7[1,4-Glc], 4[1,4-Glc]}) diffusion extracellular to periplasm | starch, structure 1 (1,6-{7[1,4-Glc], 4[1,4-Glc]}) [extracellular] ⇌ starch, structure 1 (1,6-{7[1,4-Glc], 4[1,4-Glc]}) [periplasm] | several | - | - | -
STRCH2tex: starch, structure 2 (1,6-{2[1,4-Glc], [1,4-Glc]}) diffusion extracellular to periplasm | starch, structure 2 (1,6-{2[1,4-Glc], [1,4-Glc]}) [extracellular] ⇌ starch, structure 2 (1,6-{2[1,4-Glc], [1,4-Glc]}) [periplasm] | several | - | - | -
SUCCtex: Succinate diffusion extracellular to periplasm | Succinate [extracellular] ⇌ Succinate [periplasm] | several | - | - | -
SUCCt2rpp: succinate transport via proton symport, periplasmatic | H+ [periplasm] + Succinate [periplasm] ⇌ H+ [cytoplasm] + Succinate [cytoplasm] | several | - | - | -
SUCRtex: Sucrose diffusion extracellular to periplasm | Sucrose [extracellular] ⇌ Sucrose [periplasm] | several | - | - | -
SUCRt2pp: sucrose transport in via proton symport, periplasmatic | H+ [periplasm] + Sucrose [periplasm] → H+ [cytoplasm] + Sucrose [cytoplasm] | several | - | - | -
THMtex: Thiamin diffusion extracellular to periplasm | Thiamin [extracellular] ⇌ Thiamin [periplasm] | several | - | - | -
THMabcpp: thiamine transport via ABC system, periplasmatic | ATP [cytoplasm] + H2O [cytoplasm] + Thiamin [periplasm] → ADP [cytoplasm] + H+ [cytoplasm] + phosphate [cytoplasm] + Thiamin [cytoplasm] | several | - | - | -
THYMDtex: Thymidine diffusion extracellular to periplasm | Thymidine [extracellular] ⇌ Thymidine [periplasm] | several | - | - | -
THMDt2rpp: Thymidine Transport in via Proton Symport Reversible, periplasmatic | H+ [periplasm] + Thymidine [periplasm] ⇌ H+ [cytoplasm] + Thymidine [cytoplasm] | several | - | - | -
TREtex: Trehalose diffusion extracellular to periplasm | Trehalose [extracellular] ⇌ Trehalose [periplasm] | several | - | - | -
TREabcpp: trehalose  transport via ABC system, periplasmatic | ATP [cytoplasm] + H2O [cytoplasm] + Trehalose [periplasm] → ADP [cytoplasm] + H+ [cytoplasm] + phosphate [cytoplasm] + Trehalose [cytoplasm] | several | - | - | -
TSULtex: thiosulfate(2-) diffusion extracellular to periplasm | thiosulfate(2-) [extracellular] ⇌ thiosulfate(2-) [periplasm] | several | - | - | -
TSULabcpp: thiosulfate transport via ABC system, periplasmatic | ATP [cytoplasm] + H2O [cytoplasm] + thiosulfate(2-) [periplasm] → ADP [cytoplasm] + H+ [cytoplasm] + phosphate [cytoplasm] + thiosulfate(2-) [cytoplasm] | several | 3.6.3.25 | - | -
TTDCAtex: tetradecanoate (n-C14:0) diffusion extracellular to periplasm | tetradecanoate (n-C14:0) [extracellular] ⇌ tetradecanoate (n-C14:0) [periplasm] | several | - | - | -
TTDCAt2pp: Tetradecanoate transport via proton symport, periplasmatic | H+ [periplasm] + tetradecanoate (n-C14:0) [periplasm] → H+ [cytoplasm] + tetradecanoate (n-C14:0) [cytoplasm] | several | - | - | -
URItex: Uridine diffusion extracellular to periplasm | Uridine [extracellular] ⇌ Uridine [periplasm] | several | - | - | -
URIt2rpp: Uridine Transport in via Proton Symport Reversible, periplasmatic | H+ [periplasm] + Uridine [periplasm] ⇌ H+ [cytoplasm] + Uridine [cytoplasm] | several | - | - | -
VAL_Ltex: L-valine diffusion extracellular to periplasm | L-valine [extracellular] ⇌ L-valine [periplasm] | several | - | - | -
VALabcpp: L-valine transport via ABC system, periplasmatic | ATP [cytoplasm] + H2O [cytoplasm] + L-valine [periplasm] → ADP [cytoplasm] + H+ [cytoplasm] + phosphate [cytoplasm] + L-valine [cytoplasm] | several | - | - | -
XYL_Dtex: aldehydo-D-xylose diffusion extracellular to periplasm | aldehydo-D-xylose [extracellular] ⇌ aldehydo-D-xylose [periplasm] | several | - | - | -
XYLabcpp: D-xylose transport via ABC system, periplasmatic | ATP [cytoplasm] + H2O [cytoplasm] + aldehydo-D-xylose [periplasm] → ADP [cytoplasm] + H+ [cytoplasm] + phosphate [cytoplasm] + aldehydo-D-xylose [cytoplasm] | several | - | - | -